Organism: Coffea canephora
Source: MapMan bin assignment (PLAZA 5.0)

Genes assigned to this bin (2):
- Cc03_g13480
- Cc00_g12510

MapMan bin: Protein biosynthesis > organelle machinery > plastidial ribosome > small ribosomal subunit proteome > component psRPS13 or mtRPS13
Identifier: 17.7.2.2.13
Parent bin: Protein biosynthesis > organelle machinery > plastidial ribosome > small ribosomal subunit proteome
